Cell wall > cell wall proteins > hydroxyproline-rich glycoproteins > proline-rich proteins (PRPs)
Arabidopsis thaliana, MapMan bin assignment (Mercator4 X4, Ensembl Plants 39)

Identifier: 21.4.1.2
Parent bin: Cell wall > cell wall proteins > hydroxyproline-rich glycoproteins
Child terms with annotated genes: Cell wall > cell wall proteins > hydroxyproline-rich glycoproteins > proline-rich proteins (PRPs) > glycoprotein (5)

Cell wall > cell wall proteins > hydroxyproline-rich glycoproteins > proline-rich proteins (PRPs) > glycoprotein (5):
- RHS13 (root hair specific 13)
- PRP3 (proline-rich protein 3)
- AT2G47530 (Pollen Ole e 1 allergen and extensin family protein)
- AT2G47540 (Pollen Ole e 1 allergen and extensin family protein)
- PRP1 (proline-rich protein 1)
